# Glyoxylate and dicarboxylate metabolism - Candidatus Methylopumilus turicensis
KEGG pathway mbac00630
Organism: Candidatus Methylopumilus turicensis (Prokaryotes > Bacteria > Betaproteobacteria > Methylopumilus)
The steps and any description are KEGG's general ones. This genome's genes are matched to them by orthology.
Class: Metabolism > Carbohydrate metabolism

[Reactions]
  2-Methylfumaryl-CoA => L-erythro-3-Methylmalyl-CoA. L-erythro-3-Methylmalyl-CoA <=> 2-Methylfumaryl-CoA + H2O (R05076, EC 4.2.1.148). Catalysed by 2-methylfumaryl-CoA hydratase: BN1209_0534.
  2-Phosphoglycolate => Glycolate. 2-Phosphoglycolate + H2O <=> Glycolate + Orthophosphate (R01334, EC 3.1.3.18). Catalysed by phosphoglycolate phosphatase: gph (BN1209_0918).
  Glycine => L-Serine. 5,10-Methylenetetrahydrofolate + Glycine + H2O <=> Tetrahydrofolate + L-Serine (R00945, EC 2.1.2.1). Catalysed by glycine hydroxymethyltransferase: glyA (BN1209_1134).
  Glycine => Ammonia. Glycine + Tetrahydrofolate + NAD+ <=> 5,10-Methylenetetrahydrofolate + Ammonia + CO2 + NADH + H+ (R01221, EC 1.4.1.27). Catalysed by dihydrolipoyl dehydrogenase: BN1209_1271; glycine cleavage system H protein: gcvH (BN1209_0176).
  Acetyl-CoA + Oxaloacetate <=> Citrate. Citrate + CoA <=> Acetyl-CoA + H2O + Oxaloacetate (R00351, EC 2.3.3.1). Catalysed by citrate synthase: gltA (BN1209_0041).
  Citrate <=> cis-Aconitate. Citrate <=> cis-Aconitate + H2O (R01325, EC 4.2.1.3). Catalysed by aconitate hydratase 2 / 2-methylisocitrate dehydratase: acnB (BN1209_1048), BN1209_1049, BN1209_0530.
  cis-Aconitate <=> Isocitrate. Isocitrate <=> cis-Aconitate + H2O (R01900, EC 4.2.1.3). Catalysed by aconitate hydratase 2 / 2-methylisocitrate dehydratase: acnB, BN1209_1049, BN1209_0530.
  Formate <=> CO2. Formate + NAD+ <=> H+ + CO2 + NADH (R00519, EC 1.17.1.9). Catalysed by formate dehydrogenase major subunit: BN1209_0677; formate dehydrogenase iron-sulfur subunit: BN1209_0676; formate dehydrogenase subunit delta: BN1209_0679; formate dehydrogenase subunit gamma: BN1209_0675.
  L-Glutamate => L-Glutamine. ATP + L-Glutamate + Ammonia <=> ADP + Orthophosphate + L-Glutamine (R00253, EC 6.3.1.2). Catalysed by glutamine synthetase: glnA (BN1209_1740).
  Acetate => Acetyl-CoA. ATP + Acetate + CoA <=> AMP + Diphosphate + Acetyl-CoA (R00235, EC 6.2.1.1). Catalysed by acetyl-CoA synthetase: acs (BN1209_0717), acs (BN1209_0528), BN1209_0544.
  4-Hydroxy-2-oxoglutarate <=> Pyruvate + Glyoxylate (R00470, EC 4.1.3.42). Catalysed by 2-dehydro-3-deoxyphosphogluconate aldolase / (4S)-4-hydroxy-2-oxoglutarate aldolase: eda (BN1209_1305).
  N-Formylderivatives => Formate. 10-Formyltetrahydrofolate + H2O <=> Formate + Tetrahydrofolate (R00944, EC 3.5.1.10). Catalysed by formyltetrahydrofolate deformylase: purU (BN1209_1687).

[Compounds on the reference map, across all species]
Oxygen; CO2; Ammonia; Pyruvate; Acetyl-CoA; L-Glutamate; 2-Oxoglutarate; Hydrogen peroxide; Acetate; Oxaloacetate; Glycine; Succinate; Glyoxylate; Formate; L-Glutamine; L-Serine; Succinyl-CoA; Propanoyl-CoA; Glycerone phosphate; Butanoyl-CoA; (S)-Malate; Citrate; Glycolate; Hydroxypyruvate; 3-Phospho-D-glycerate; Oxalate; D-Glycerate; Glycolaldehyde; Isocitrate; Oxalyl-CoA; Acetoacetyl-CoA; cis-Aconitate; meso-Tartaric acid; 2-Phospho-D-glycerate; (S)-Methylmalonyl-CoA; Formyl-CoA; Crotonoyl-CoA; Pentanoyl-CoA; (R,R)-Tartaric acid; Dihydroxyfumarate; 2-Phosphoglycolate; 4-Hydroxy-2-oxoglutarate; 2-Hydroxy-3-oxopropanoate; D-Ribulose 1,5-bisphosphate; (R)-Methylmalonyl-CoA; Ethylene glycol; Mesaconate; 3-Ethylmalate; 3-Oxalomalate; 3-Propylmalate; Formyl phosphate; 2-Hydroxy-3-oxoadipate; 2-Hydroxy-3-oxosuccinate; trans-2,3-Epoxysuccinate; (R)-3-Hydroxybutanoyl-CoA; L-threo-3-Methylaspartate; L-Malyl-CoA; L-erythro-3-Methylmalyl-CoA; 2-Methylfumaryl-CoA; N-Formylderivatives; (2S)-Ethylmalonyl-CoA; (2S)-Methylsuccinyl-CoA; (2R)-Ethylmalonyl-CoA; D-Ribulose 1-phosphate

[Related pathways]
  Glycolysis / Gluconeogenesis; Citrate cycle (TCA cycle); Pentose phosphate pathway; Ascorbate and aldarate metabolism; Purine metabolism; Alanine, aspartate and glutamate metabolism; Glycine, serine and threonine metabolism; Pyruvate metabolism; Carbon fixation by Calvin cycle; Vitamin B6 metabolism; Nitrogen metabolism
